Organism: Candidatus Liberibacter solanacearum. Proteins placed by automatic annotation (unreviewed entries).

Member: glucosamine-1-phosphate N-acetyltransferase (EC 2.3.1.157); UDP-N-acetylglucosamine diphosphorylase (EC 2.7.7.23). Genes: glmU (DJ66_0082, A0A094Z0S0)
  alpha-D-glucosamine 1-phosphate + acetyl-CoA = N-acetyl-alpha-D-glucosamine 1-phosphate + CoA + H(+) [RHEA:13725]
  N-acetyl-alpha-D-glucosamine 1-phosphate + UTP + H(+) = UDP-N-acetyl-alpha-D-glucosamine + diphosphate [RHEA:13509]
Member: UDP-3-O-(3-hydroxymyristoyl)glucosamine N-acyltransferase (EC 2.3.1.191). Genes: lpxD (DJ66_0847, A0A095BGM6)
  a UDP-3-O-[(3R)-3-hydroxyacyl]-alpha-D-glucosamine + a (3R)-hydroxyacyl-[ACP] = a UDP-2-N,3-O-bis[(3R)-3-hydroxyacyl]-alpha-D-glucosamine + holo-[ACP] + H(+) [RHEA:53836]

Pathway: LPS lipid A biosynthesis (bacterial outer membrane biogenesis) in Candidatus Liberibacter solanacearum.
